# Protein translocation > mitochondrion > inner mitochondrion membrane TIM22 insertion system

Organism: Cucumis sativus L.
Source: MapMan bin assignment (PLAZA 5.0)

Protein translocation > mitochondrion > inner mitochondrion membrane TIM22 insertion system > component Tim22 (1):
CsaV3_1G036620

Protein translocation > mitochondrion > inner mitochondrion membrane TIM22 insertion system > component Tim8 (1):
- CsaV3_1G000290

Protein translocation > mitochondrion > inner mitochondrion membrane TIM22 insertion system > component Tim9 (1):
- CsaV3_3G034900

Protein translocation > mitochondrion > inner mitochondrion membrane TIM22 insertion system > component Tim10 (1):
- CsaV3_1G035840

Protein translocation > mitochondrion > inner mitochondrion membrane TIM22 insertion system > component Tim13 (1):
CsaV3_5G001470

Identifier: 23.2.4
Parent bin: Protein translocation > mitochondrion
Child terms with annotated genes: Protein translocation > mitochondrion > inner mitochondrion membrane TIM22 insertion system > component Tim22 (1); Protein translocation > mitochondrion > inner mitochondrion membrane TIM22 insertion system > component Tim8 (1); Protein translocation > mitochondrion > inner mitochondrion membrane TIM22 insertion system > component Tim9 (1); Protein translocation > mitochondrion > inner mitochondrion membrane TIM22 insertion system > component Tim10 (1); Protein translocation > mitochondrion > inner mitochondrion membrane TIM22 insertion system > component Tim13 (1)
